Organism: Novosphingobium pentaromativorans US6-1. Proteins placed by automatic annotation (unreviewed entries).

Sub-pathway: protoheme from protoporphyrin-IX
Step 1 of 1: protoporphyrin ferrochelatase (EC 4.98.1.1); coproporphyrin ferrochelatase (EC 4.99.1.9). Genes: hemH (NSU_1287, G6EAB6)
  heme b + 2 H(+) = protoporphyrin IX + Fe(2+) [RHEA:22584]
  Fe-coproporphyrin III + 2 H(+) = coproporphyrin III + Fe(2+) [RHEA:49572]

Pathway: protoheme biosynthesis (porphyrin-containing compound metabolism) in Novosphingobium pentaromativorans US6-1.
